# Cell cycle organisation > mitosis and meiosis > chromatin condensation > condensin I/II complex > component CAP-C/SMC4

Organism: Chenopodium quinoa
Source: MapMan bin assignment (PLAZA 5.0)

Genes assigned to this bin (3):
- AUR62034416
- LOC110730432 (structural maintenance of chromosomes protein 4-like)
- LOC110702916 (structural maintenance of chromosomes protein 4-like)

Identifier: 13.3.1.1.1
Parent bin: Cell cycle organisation > mitosis and meiosis > chromatin condensation > condensin I/II complex
